Glycolysis in Pseudoalteromonas espejiana

Class: Carbohydrate degradation. Proteins placed by automatic annotation (unreviewed entries).

Sub-pathway: D-glyceraldehyde 3-phosphate and glycerone phosphate from D-glucose
Step 2 of 4: glucose-6-phosphate isomerase (EC 5.3.1.9). Genes: pgi (PES01_22660, A0A510XXR5)
  alpha-D-glucose 6-phosphate = beta-D-fructose 6-phosphate [RHEA:11816]
Step 4 of 4: fructose-bisphosphate aldolase (EC 4.1.2.13). Genes: fba (PES01_09590, A0A510XSV5), PES01_35800 (A0A510Y080)
  beta-D-fructose 1,6-bisphosphate = D-glyceraldehyde 3-phosphate + dihydroxyacetone phosphate [RHEA:14729]

Sub-pathway: D-glyceraldehyde 3-phosphate from glycerone phosphate
Step 1 of 1: triose-phosphate isomerase (EC 5.3.1.1). Genes: tpiA (PES01_29160, A0A510XZM0)
  D-glyceraldehyde 3-phosphate = dihydroxyacetone phosphate [RHEA:18585]

Sub-pathway: pyruvate from D-glyceraldehyde 3-phosphate
Step 2 of 5: phosphoglycerate kinase (EC 2.7.2.3). Genes: pgk (PES01_09600, A0A510XT02)
  (2R)-3-phosphoglycerate + ATP = (2R)-3-phospho-glyceroyl phosphate + ADP [RHEA:14801]
Step 3 of 5: phosphoglycerate mutase (2,3-diphosphoglycerate-dependent) (EC 5.4.2.11); phosphoglycerate mutase (2,3-diphosphoglycerate-independent) (EC 5.4.2.12). Genes: gpmI (PES01_38760, A0A510Y2D9)
  (2R)-2-phosphoglycerate = (2R)-3-phosphoglycerate [RHEA:15901]
Step 4 of 5: phosphopyruvate hydratase (EC 4.2.1.11). Genes: eno (PES01_31160, A0A510Y078)
  (2R)-2-phosphoglycerate = phosphoenolpyruvate + H2O [RHEA:10164]
Step 5 of 5: pyruvate kinase (EC 2.7.1.40). Genes: pykA (PES01_11260, A0A510XUJ9)
  pyruvate + ATP = phosphoenolpyruvate + ADP + H(+) [RHEA:18157]
